Trehalose biosynthesis in Pseudotabrizicola algicola

Class: Glycan biosynthesis. Proteins placed by automatic annotation (unreviewed entries).

Other members. Genes: treZ (G3572_16990, A0A6B3RXR7)
